Organism: Salpingoeca rosetta. Proteins placed by automatic annotation (unreviewed entries).

Sub-pathway: N-acetyl-alpha-D-glucosamine 1-phosphate from alpha-D-glucosamine 6-phosphate (route I)
Step 1 of 2: glucosamine-phosphate N-acetyltransferase (EC 2.3.1.4). Genes: PTSG_06202 (F2UC85)
  D-glucosamine 6-phosphate + acetyl-CoA = N-acetyl-D-glucosamine 6-phosphate + CoA + H(+) [RHEA:10292]
Step 2 of 2: phosphoacetylglucosamine mutase (EC 5.4.2.3). Genes: PTSG_09317 (F2UMA3)
  N-acetyl-alpha-D-glucosamine 1-phosphate = N-acetyl-D-glucosamine 6-phosphate [RHEA:23804]

Pathway: UDP-N-acetyl-alpha-D-glucosamine biosynthesis (nucleotide-sugar biosynthesis) in Salpingoeca rosetta.
